Gut microbiome atlas model msp_0417: Lipopolysaccharide biosynthesis
Organism: unclassified Alistipes (metagenomic species pangenome msp_0417)
12 reactions.
The model file names no subsystems; reactions are grouped by the subsystem or pathway that their identifiers have in BiGG, VMH, KEGG or MetaCyc, so a group may be only a fragment of its pathway.

reaction | equation | compartment | EC | gene rule | PMID
2-Dehydro-3-deoxy-D-octonate-8-phosphate | H2O + Phosphoenolpyruvate + D-Arabinose5-phosphate -> Phosphate + H+ + 3-Deoxy-D-manno-octulosonate8-phosphate | cytosol | 2.5.1.55, 4.1.2.16 | - | -
3-Deoxy-D-manno-octulosonate-8-phosphate 8-phosphohydrolase | H2O + 3-Deoxy-D-manno-octulosonate8-phosphate -> Phosphate + H+ + KDO | cytosol | 3.1.3.45 | - | -
CTP:3-deoxy-D-manno-octulosonate cytidylyltransferase | CTP + KDO -> PPi + CMP-KDO | cytosol | 2.7.7.38 | - | -
3-deoxy-D-manno-octulosonic acid transferase | CMP-KDO + Lipid IV(A) <-> CMP + KDO-lipid IV(A) | cytosol | 2.-.-.- | - | -
3-deoxy-D-manno-octulosonic acid transferase | CMP-KDO + KDO-lipid IV(A) <-> CMP + kdo2-lipid iva | cytosol | 2.-.-.- | - | -
Endotoxin Synthesis (lauroyl transferase) | kdo2-lipid iva + Dodecanoyl-ACP -> Lauroyl-KDO2-lipid IV(A) + ACP | cytosol | 2.3.1.- | - | -
(R)-3-Hydroxytetradecanoly-[acyl-carrier-protein]:UDP-N-acetyl- | UDP-N-acetylglucosamine + HMA -> UDP-3-O-(beta-hydroxymyristoyl)-N-acetylglucosamine + ACP | cytosol | 2.3.1.129 | - | -
UDP-3-O-acetylglucosamine deacetylase | H2O + UDP-3-O-(beta-hydroxymyristoyl)-N-acetylglucosamine -> Acetate + UDP-3-O-(beta-hydroxymyristoyl)-D-glucosamine | cytosol | 3.5.1.- | - | -
UDP-3-O-(3-hydroxymyristoyl)glucosamine acyltransferase | UDP-3-O-(beta-hydroxymyristoyl)-D-glucosamine + HMA -> H+ + UDP-2,3-bis(3-hydroxytetradecanoyl)glucosamine + ACP | cytosol | 2.3.1.- | - | -
UDP-2,3-bis(3-hydroxytetradecanoyl)glucosamine diphosphatase | H2O + UDP-2,3-bis(3-hydroxytetradecanoyl)glucosamine -> UMP + Lipid X | cytosol | 3.6.1.- | - | -
UDP-2,3-bis(3-hydroxytetradecanoyl)-beta-D-glucosamine:2,3-bis-(3- | UDP-2,3-bis(3-hydroxytetradecanoyl)glucosamine + Lipid X <-> UDP + Lipid A disaccharide | cytosol | 2.4.1.182 | - | -
ATP:2,3,2',3'-tetrakis(3-hydroxytetradecanoyl)-D-glucosaminyl-beta- | ATP + Lipid A disaccharide -> ADP + Lipid IV(A) | cytosol | 2.7.1.130 | - | -